Pathway: mRNA surveillance pathway - Mandrillus leucophaeus (drill)
KEGG pathway mleu03015
Organism: Mandrillus leucophaeus (drill) (Eukaryotes > Animals > Mammals > Primates)
Genes are placed on KEGG's reference pathway by orthology. The organism may not use every step.
Class: Genetic Information Processing > Translation

[Interactions and regulation (reference wiring, genes placed by orthology)]
NCBP1 binds NCBP2 and UPF1.
NUDT21 binds CPSF6/CPSF7.
CLP1 binds PCF11.
The complex of FIP1L1 + CPSF3 + CPSF2 + CPSF1 + CPSF4/CPSF4L binds the complex of WDR33 + WDR82 + PPP1CB/PPP1CA/PPP1CC.
NXF3 group (NXF3, NXF1, 105530281 [NXF], 105535476 [NXF]) binds NXT1/NXT2.
SYMPK binds the complex of CSTF1 + CSTF2/CSTF2T + CSTF3.
MSI1/MSI2/DAZAP1 binds PABPC4L group (PABPC4L, PABPC4, PABPC1, PABPC5, PABPC1L, PABPC3, 105540517 [PABPC]).
ETF1/105554868 [ETF1] binds the complex of UPF1 + UPF2 + UPF3B/UPF3A.
The complex of UPF1 + UPF2 + UPF3B/UPF3A binds GSPT2/GSPT1.
GSPT2/GSPT1 binds PABPC4L group.
SMG1 binds PPP2CA group (PPP2CA, PPP2CB, PPP2R1A, PPP2R1B, PPP2R2D, PPP2R2A, PPP2R2B, PPP2R2C, PPP2R3C, PPP2R3A, PPP2R5A, PPP2R5E, PPP2R5D, PPP2R5C, PPP2R5B, 105551588 [PPP2R5]) and SMG7.
SMG1 activates UPF1 by phosphorylation and binding.
SMG7 binds SMG5 and UPF1.
SMG5 binds UPF1.
PPP2CA group binds SMG5 and SMG6.
SMG6 binds UPF1.
HBS1L binds PELO.

[Genes]
RNMT (105543567): mRNA (guanine-N7-)-methyltransferase [K00565; EC 2.1.1.56]
ETF1 (105551836): peptide chain release factor subunit 1 [K03265]
105554868: peptide chain release factor subunit 1 [K03265]
GSPT2 (105535194): peptide chain release factor subunit 3 [K03267]
GSPT1 (105545248): peptide chain release factor subunit 3 [K03267]
PPP2R1A (105528891): serine/threonine-protein phosphatase 2A 65 kDa regulatory subunit A alpha isoform [K03456]
PPP2R1B (105537397): serine/threonine-protein phosphatase 2A 65 kDa regulatory subunit A beta isoform isoform X1 [K03456]
PPP2R2D (105540292): serine/threonine-protein phosphatase 2A 55 kDa regulatory subunit B delta isoform isoform X1 [K04354]
PPP2R2A (105542334): serine/threonine-protein phosphatase 2A 55 kDa regulatory subunit B alpha isoform isoform X1 [K04354]
PPP2R2B (105554910): serine/threonine-protein phosphatase 2A 55 kDa regulatory subunit B beta isoform isoform X1 [K04354]
PPP2R2C (105555283): protein phosphatase 2, regulatory subunit B, gamma isoform X1 [K04354]
PPP2CA (105531324): serine/threonine-protein phosphatase 2A catalytic subunit alpha isoform [K04382; EC 3.1.3.16]
PPP2CB (105537996): serine/threonine-protein phosphatase 2A catalytic subunit beta isoform [K04382; EC 3.1.3.16]
SYMPK (105535872): symplekin [K06100]
PPP1CB (105533954): serine/threonine-protein phosphatase PP1-beta catalytic subunit [K06269; EC 3.1.3.16]
PPP1CA (105544467): serine/threonine-protein phosphatase PP1-alpha catalytic subunit [K06269; EC 3.1.3.16]
PPP1CC (105552307): serine/threonine-protein phosphatase PP1-gamma catalytic subunit [K06269; EC 3.1.3.16]
PELO (105552117): protein pelota [K06965]
SMG1 (105536664): serine/threonine-protein kinase SMG1 [K08873; EC 2.7.11.1]
SMG6 (105544692): protein SMG6 [K11124; EC 3.1.-.-]
SMG5 (105548639): protein SMG5 [K11125]
PPP2R3C (105550174): serine/threonine-protein phosphatase 2A regulatory subunit B'' subunit gamma [K11583]
PPP2R3A (105553868): serine/threonine-protein phosphatase 2A regulatory subunit B'' subunit alpha isoform X1 [K11583]
PPP2R5A (105536391): serine/threonine-protein phosphatase 2A 56 kDa regulatory subunit alpha isoform [K11584]
PPP2R5E (105538435): serine/threonine-protein phosphatase 2A 56 kDa regulatory subunit epsilon isoform isoform X1 [K11584]
PPP2R5D (105544321): serine/threonine-protein phosphatase 2A 56 kDa regulatory subunit delta isoform isoform X1 [K11584]
PPP2R5C (105547866): serine/threonine-protein phosphatase 2A 56 kDa regulatory subunit gamma isoform isoform X1 [K11584]
PPP2R5B (105549120): serine/threonine-protein phosphatase 2A 56 kDa regulatory subunit beta isoform [K11584]
105551588: serine/threonine-protein phosphatase 2A 56 kDa regulatory subunit gamma isoform-like isoform X1 [K11584]
DDX39B (105554156): ATP-dependent RNA helicase UAP56/SUB2 [K12812; EC 5.6.2.7]
ACIN1 (105547181): apoptotic chromatin condensation inducer in the nucleus [K12875]
RBM8A (105550278): RNA-binding protein 8A [K12876]
MAGOH (105534873): protein mago nashi [K12877]
MAGOHB (105542015): protein mago nashi [K12877]
105554415: protein mago nashi [K12877]
ALYREF (105531114): THO complex subunit 4 [K12881]
NCBP1 (105549279): nuclear cap-binding protein subunit 1 [K12882]
NCBP2 (105538756): nuclear cap-binding protein subunit 2 [K12883]
EIF4A3 (105529904): ATP-dependent RNA helicase [K13025; EC 5.6.2.7]
105555452: ATP-dependent RNA helicase [K13025; EC 5.6.2.7]
FUS (105541469): RNA-binding protein FUS isoform X1 [K13098]
PNN (105528748): pinin [K13114]
PABPC4L (105529918): polyadenylate-binding protein [K13126]
PABPC4 (105537960): polyadenylate-binding protein [K13126]
105540517: polyadenylate-binding protein [K13126]
PABPC1 (105542126): polyadenylate-binding protein [K13126]
PABPC5 (105550216): polyadenylate-binding protein [K13126]
PABPC1L (105552100): polyadenylate-binding protein [K13126]
PABPC3 (105553794): polyadenylate-binding protein [K13126]
SRRM1 (105538123): serine/arginine repetitive matrix protein 1 [K13171]
RNGTT (105542772): mRNA-capping enzyme [K13917; EC 2.7.7.50, 3.6.1.74]
NXF3 (105530262): nuclear RNA export factor 3 isoform X1 [K14284]
105530281: LOW QUALITY PROTEIN: nuclear RNA export factor 2-like [K14284]
105535476: nuclear RNA export factor 2-like [K14284]
NXF1 (105549057): nuclear RNA export factor 1 isoform X1 [K14284]
NXT1 (105533783): NTF2-related export protein 1 [K14285]
NXT2 (105542823): NTF2-related export protein 2 isoform X1 [K14285]
PYM1 (105531947): partner of Y14 and mago [K14294]
CASC3 (105553045): protein CASC3 [K14323]
SAP18 (105537040): histone deacetylase complex subunit SAP18 isoform X1 [K14324]
RNPS1 (105529758): RNA-binding protein with serine-rich domain 1 [K14325]
105536165: RNA-binding protein with serine-rich domain 1 [K14325]
UPF1 (105547111): regulator of nonsense transcripts 1 [K14326; EC 5.6.2.5, 5.6.2.3]
UPF2 (105535701): regulator of nonsense transcripts 2 [K14327]
UPF3B (105537525): regulator of nonsense transcripts 3 [K14328]
UPF3A (105539258): regulator of nonsense transcripts 3 [K14328]
PAPOLB (105537337): poly(A) polymerase [K14376; EC 2.7.7.19]
PAPOLA (105547896): poly(A) polymerase [K14376; EC 2.7.7.19]
PAPOLG (105552197): poly(A) polymerase [K14376; EC 2.7.7.19]
PABPN1L (105533904): polyadenylate-binding protein 2 [K14396]
105547186: polyadenylate-binding protein 2 [K14396]
NUDT21 (105533436): cleavage and polyadenylation specificity factor subunit 5 [K14397]
CPSF6 (105537117): cleavage and polyadenylation specificity factor subunit 6/7 [K14398]
CPSF7 (105549014): cleavage and polyadenylation specificity factor subunit 6/7 [K14398]
CLP1 (105552869): polyribonucleotide 5'-hydroxyl-kinase [K14399; EC 2.7.1.78]
PCF11 (105551249): pre-mRNA cleavage complex 2 protein Pcf11 [K14400]
CPSF1 (105536326): cleavage and polyadenylation specificity factor subunit 1 [K14401]
CPSF2 (105547954): cleavage and polyadenylation specificity factor subunit 2 [K14402]
CPSF3 (105528538): cleavage and polyadenylation specificity factor subunit 3 [K14403; EC 3.1.27.-]
CPSF4 (105543724): cleavage and polyadenylation specificity factor subunit 4 [K14404]
CPSF4L (105554899): cleavage and polyadenylation specificity factor subunit 4 [K14404]
FIP1L1 (105529388): pre-mRNA 3'-end-processing factor FIP1 [K14405]
CSTF1 (105538308): cleavage stimulation factor subunit 1 [K14406]
CSTF2 (105528179): cleavage stimulation factor subunit 2 [K14407]
CSTF2T (105546944): cleavage stimulation factor subunit 2 [K14407]
CSTF3 (105528712): cleavage stimulation factor subunit 3 [K14408]
SMG7 (105550425): protein SMG7 [K14409]
MSI1 (105527929): RNA-binding protein Musashi [K14411]
MSI2 (105539104): RNA-binding protein Musashi [K14411]
DAZAP1 (105551948): RNA-binding protein Musashi [K14411]
HBS1L (105547760): elongation factor 1 alpha-like protein [K14416]
WDR82 (105544045): WD repeat-containing protein 82 [K14962]
WDR33 (105540002): polyadenylation factor subunit 2 [K15542]
DDX19A (105537223): ATP-dependent RNA helicase DDX19/DBP5 [K18655; EC 5.6.2.7]
105537224: ATP-dependent RNA helicase DDX19/DBP5 [K18655; EC 5.6.2.7]
GLE1 (105545630): nucleoporin GLE1 [K18723]
TARDBP (105551393): TAR DNA-binding protein 43 [K23600]
